Organism: Flavobacterium enshiense DK69. Proteins placed by automatic annotation (unreviewed entries).

Sub-pathway: menaquinol from 1,4-dihydroxy-2-naphthoate
Step 1 of 2: 1,4-dihydroxy-2-naphthoate polyprenyltransferase (EC 2.5.1.74). Genes: menA (Q767_10885, V6S841)
  an all-trans-polyprenyl diphosphate + 1,4-dihydroxy-2-naphthoate + H(+) = a 2-demethylmenaquinol + CO2 + diphosphate [RHEA:26478]
Step 2 of 2: demethylmenaquinone methyltransferase (EC 2.1.1.163). Genes: menG (Q767_12505, V6S4E9)
  a 2-demethylmenaquinol + S-adenosyl-L-methionine = a menaquinol + S-adenosyl-L-homocysteine + H(+) [RHEA:42640]

Not placed at a step:
Member: 2-succinyl-5-enolpyruvyl-6-hydroxy-3-cyclohexene-1-carboxylic-acid synthase (EC 2.2.1.9). Genes: menD (Q767_10835, V6S851)
  isochorismate + 2-oxoglutarate + H(+) = 5-enolpyruvoyl-6-hydroxy-2-succinyl-cyclohex-3-ene-1-carboxylate + CO2 [RHEA:25593]
Member: 1,4-dihydroxy-2-naphthoyl-CoA synthase (EC 4.1.3.36). Genes: menB (Q767_10870, V6S794)
  2-succinylbenzoyl-CoA + H(+) = 1,4-dihydroxy-2-naphthoyl-CoA + H2O [RHEA:26562]

Pathway: menaquinone biosynthesis (quinol/quinone metabolism) in Flavobacterium enshiense DK69.
